A KEGG organism pathway
Organism: Capra hircus (goat) (Eukaryotes > Animals > Mammals > Artiodactyla)
Projected from a reference pathway through KEGG orthologs, so not all of it need apply to this organism.

[Reaction sequence 1]
1. Choline => Choline phosphate. ATP + Choline <=> ADP + Choline phosphate (R01021, EC 2.7.1.32). Catalysed by choline/ethanolamine kinase: CHKA (102186563), CHKB (102187476).
2. Choline phosphate => CDP-choline. CTP + Choline phosphate <=> Diphosphate + CDP-choline (R01890, EC 2.7.7.15). Catalysed by choline-phosphate cytidylyltransferase: PCYT1A (102172666), PCYT1B (102180205).
3. CDP-choline => Phosphatidylcholine. CDP-choline + 1,2-Diacyl-sn-glycerol <=> CMP + Phosphatidylcholine (R01321, EC 2.7.8.2). Catalysed by diacylglycerol cholinephosphotransferase: CHPT1 (102175100); choline/ethanolamine phosphotransferase: CEPT1 (102182086).

[Reaction sequence 2]
1. Phosphatidylethanolamine => Phosphatidyl-N-methylethanolamine. S-Adenosyl-L-methionine + Phosphatidylethanolamine <=> S-Adenosyl-L-homocysteine + Phosphatidyl-N-methylethanolamine (R02056, EC 2.1.1.17). Catalysed by phosphatidylethanolamine/phosphatidyl-N-methylethanolamine N-methyltransferase: PEMT (102170908).
2. Phosphatidyl-N-methylethanolamine => Phosphatidyl-N-dimethylethanolamine. S-Adenosyl-L-methionine + Phosphatidyl-N-methylethanolamine <=> S-Adenosyl-L-homocysteine + Phosphatidyl-N-dimethylethanolamine (R03424, EC 2.1.1.71). Catalysed by phosphatidylethanolamine/phosphatidyl-N-methylethanolamine N-methyltransferase: PEMT.
3. Phosphatidyl-N-dimethylethanolamine => Phosphatidylcholine. S-Adenosyl-L-methionine + Phosphatidyl-N-dimethylethanolamine <=> S-Adenosyl-L-homocysteine + Phosphatidylcholine (R01320, EC 2.1.1.71). Catalysed by phosphatidylethanolamine/phosphatidyl-N-methylethanolamine N-methyltransferase: PEMT.

[Reaction sequence 3]
1. Ethanolamine => Ethanolamine phosphate. ATP + Ethanolamine <=> ADP + Ethanolamine phosphate (R01468, EC 2.7.1.82). Catalysed by ethanolamine kinase: ETNK1 (102175372), ETNK2 (102189889); choline/ethanolamine kinase: CHKA, CHKB.
2. Ethanolamine phosphate => CDP-ethanolamine. CTP + Ethanolamine phosphate <=> Diphosphate + CDP-ethanolamine (R02038, EC 2.7.7.14). Catalysed by ethanolamine-phosphate cytidylyltransferase: PCYT2 (102168574).
3. CDP-ethanolamine => Phosphatidylethanolamine. CDP-ethanolamine + 1,2-Diacyl-sn-glycerol <=> CMP + Phosphatidylethanolamine (R02057, EC 2.7.8.1). Catalysed by ethanolaminephosphotransferase: SELENOI (102188228); choline/ethanolamine phosphotransferase: CEPT1.

[Reaction sequence 4 (genes listed for only part of it)]
1. Phosphatidate => CDP-diacylglycerol. CTP + Phosphatidate <=> Diphosphate + CDP-diacylglycerol (R01799, EC 2.7.7.41). Catalysed by phosphatidate cytidylyltransferase: CDS1 (102188757), CDS2 (102191437).
2. CDP-diacylglycerol => Phosphatidylserine. Reaction R01800. No gene is listed for this step.
3. Phosphatidylserine => Phosphatidylethanolamine. Phosphatidylserine <=> Phosphatidylethanolamine + CO2 (R02055, EC 4.1.1.65). Catalysed by phosphatidylserine decarboxylase: PISD (102173874).

[Further reactions]
- Choline => Acetylcholine. Acetyl-CoA + Choline <=> CoA + Acetylcholine (R01023, EC 2.3.1.6). Catalysed by choline O-acetyltransferase: CHAT (102182280).
- Acetylcholine => Choline. Acetylcholine + H2O <=> Choline + Acetate (R01026, EC 3.1.1.7). Catalysed by acetylcholinesterase: ACHE (102186824).
- Choline phosphate => Choline. Choline phosphate + H2O <=> Choline + Orthophosphate (R06871, EC 3.1.3.75). Catalysed by phosphoethanolamine/phosphocholine phosphatase: PHOSPHO1 (102190731).
- Phosphatidylcholine => Phosphatidate. Phosphatidylcholine + H2O <=> Phosphatidate + Choline (R01310, EC 3.1.4.4). Catalysed by phospholipase D1/2: PLD1 (102174434), PLD2 (102176556); phospholipase D3/4: PLD3 (102187977), PLD4 (102188538).
- Phosphatidate => 1,2-Diacyl-sn-glycerol. Phosphatidate + H2O <=> 1,2-Diacyl-sn-glycerol + Orthophosphate (R02239, EC 3.1.3.4). Catalysed by phospholipid phosphatase: PLPP3 (102171567), PLPP2 (102181946), PLPP1 (102183913); phosphatidate phosphatase LPIN: LPIN2 (102173798), LPIN1 (102180603), LPIN3 (102182420); diacylglycerol diphosphate phosphatase / phosphatidate phosphatase: PLPP4 (102169156), PLPP5 (102180010).
- 1,2-Diacyl-sn-glycerol => Phosphatidate. ATP + 1,2-Diacyl-sn-glycerol <=> ADP + Phosphatidate (R02240, EC 2.7.1.107). Catalysed by diacylglycerol kinase (ATP): DGKD (102171485), DGKH (102174853), DGKA (102175275), DGKI (102175743), DGKB (102176295), DGKG (102177282), DGKK (102181375), DGKE (102183908), DGKZ (102184173), DGKQ (102189384).
- Phosphatidylcholine => 1-Acyl-sn-glycero-3-phosphocholine. Phosphatidylcholine + H2O <=> 1-Acyl-sn-glycero-3-phosphocholine + Fatty acid (R01315, EC 3.1.1.4). Catalysed by secretory phospholipase A2: PLA2G2C (102168220), 102168673, PLA2G5 (102169713), PLA2G3 (102169892), 102170006, PLA2G2A (102170280), 102170564, PLA2G1B (102172088), 102172230, PLA2G12B (102178699), PLA2G12A (102184325), PLA2G2F (102191660), PLA2G2E (106503219), 108633234; phospholipase B1, membrane-associated: PLB1 (102171250); cytosolic phospholipase A2: 102175216, PLA2G4A (102178930), PLA2G4E (102187595), PLA2G4D (102187867), PLA2G4F (102188141); calcium-independent phospholipase A2: PLA2G6 (102182111); HRAS-like suppressor 3: 102174470, 102176672, 102189031, 108634204, 108634205.
- 1-Acyl-sn-glycero-3-phosphocholine => Phosphatidylcholine. Acyl-CoA + 1-Acyl-sn-glycero-3-phosphocholine <=> CoA + Phosphatidylcholine (R01318, EC 2.3.1.23). Catalysed by lysophosphatidylcholine acyltransferase / lyso-PAF acetyltransferase: 102178967, LPCAT2 (102184933), LPCAT1 (102186907); lysophospholipid acyltransferase: LPCAT4 (102190522); lysophospholipid acyltransferase 5: LPCAT3 (102190030).
- Phosphatidylcholine => 2-Acyl-sn-glycero-3-phosphocholine. Phosphatidylcholine + H2O <=> 2-Acyl-sn-glycero-3-phosphocholine + Fatty acid (R01316, EC 3.1.1.32). Catalysed by HRAS-like suppressor 3: 102174470, 102176672, 102189031, 108634204, 108634205.
- Phosphatidylcholine => 1-Acyl-sn-glycero-3-phosphocholine. Phosphatidylcholine + Sterol <=> 1-Acyl-sn-glycero-3-phosphocholine + Steryl ester (R02114, EC 2.3.1.43). Catalysed by lecithin-cholesterol acyltransferase: LCAT (102189984).
- 1-Acyl-sn-glycero-3-phosphocholine => sn-Glycero-3-phosphocholine. 1-Acyl-sn-glycero-3-phosphocholine + H2O <=> sn-Glycero-3-phosphocholine + Fatty acid (R02746, EC 3.1.1.5). Catalysed by lysophospholipase I: LYPLA1 (102182422); lysophospholipase III: PLA2G15 (102168288); phospholipase B1, membrane-associated: PLB1; lysophospholipid hydrolase: PNPLA6 (102171508), PNPLA7 (102187398).
- sn-Glycero-3-phosphocholine => sn-Glycerol 3-phosphate + Choline. sn-Glycero-3-phosphocholine + H2O <=> Choline + sn-Glycerol 3-phosphate (R01030, EC 3.1.4.2). Catalysed by glycerophosphocholine phosphodiesterase GPCPD1: GPCPD1 (102172822); glycerophosphocholine phosphodiesterase: GDPD5 (102190714).
- sn-Glycerol 3-phosphate <=> Glycerone phosphate. sn-Glycerol 3-phosphate + NAD+ <=> Glycerone phosphate + NADH + H+ (R00842, EC 1.1.1.8). Catalysed by glycerol-3-phosphate dehydrogenase (NAD+): GPD1L (102170471), GPD1 (102171407).
- Glycerone phosphate => Acylglycerone phosphate. Acyl-CoA + Glycerone phosphate <=> CoA + Acylglycerone phosphate (R01013, EC 2.3.1.42). Catalysed by glyceronephosphate O-acyltransferase: GNPAT (102174721).
- 1-Acyl-sn-glycerol 3-phosphate => Phosphatidate. Phosphatidate + CoA <=> 1-Acyl-sn-glycerol 3-phosphate + Acyl-CoA (R02241, EC 2.3.1.51). Catalysed by lysophosphatidate acyltransferase: AGPAT1 (100860912), AGPAT2 (102173200); lysocardiolipin and lysophospholipid acyltransferase: LCLAT1 (102191623); lysophospholipid acyltransferase 1/2: MBOAT1 (102182744), MBOAT2 (102188869); lysophosphatidic acid acyltransferase / lysophosphatidylinositol acyltransferase: AGPAT4 (102185364), AGPAT3 (102187080); lysophosphatidiate acyltransferase: AGPAT5 (102170580).
- sn-Glycerol 3-phosphate <=> Glycerone phosphate. sn-Glycerol 3-phosphate + FAD <=> Glycerone phosphate + FADH2 (R00848, EC 1.1.5.3). Catalysed by glycerol-3-phosphate dehydrogenase: GPD2 (102176370).
- sn-Glycerol 3-phosphate => 1-Acyl-sn-glycerol 3-phosphate. sn-Glycerol 3-phosphate + Acyl-CoA <=> 1-Acyl-sn-glycerol 3-phosphate + CoA (R00851, EC 2.3.1.15). Catalysed by glycerol-3-phosphate O-acyltransferase 1/2: GPAT2 (102175409), GPAM (102176386); glycerol-3-phosphate O-acyltransferase 3/4: GPAT4 (100861270), GPAT3 (102180745).
- CDP-glycerol => sn-Glycerol 3-phosphate. CDP-glycerol + H2O <=> CMP + sn-Glycerol 3-phosphate (R00855, EC 3.6.1.16). Catalysed by manganese-dependent ADP-ribose/CDP-alcohol diphosphatase: ADPRM (102181988).
- Phosphatidylcholine => Phosphatidylserine. Phosphatidylcholine + L-Serine <=> Phosphatidylserine + Choline (R07377). Catalysed by phosphatidylserine synthase 1: PTDSS1 (102169493).
- Phosphatidylserine => 2-Acyl-sn-glycero-3-phosphoserine. Phosphatidylserine + H2O <=> 2-Acyl-sn-glycero-3-phosphoserine + Fatty acid (R04034, EC 3.1.1.111, 3.1.1.32). Catalysed by phosphatidylserine sn-1 acylhydrolase: PLA1A (102168941); HRAS-like suppressor 3: 102174470, 102176672, 102189031, 108634204, 108634205.
- 2-Acyl-sn-glycero-3-phosphocholine => sn-Glycero-3-phosphocholine. 2-Acyl-sn-glycero-3-phosphocholine + H2O <=> sn-Glycero-3-phosphocholine + Fatty acid (R02747, EC 3.1.1.5). Catalysed by lysophospholipase II: LYPLA2 (102181908); phospholipase B1, membrane-associated: PLB1; lysophospholipid hydrolase: PNPLA6, PNPLA7.
- Phosphatidylethanolamine => Phosphatidate. Phosphatidylethanolamine + H2O <=> Ethanolamine + Phosphatidate (R02051, EC 3.1.4.4). Catalysed by phospholipase D1/2: PLD1, PLD2; phospholipase D3/4: PLD3, PLD4.
- Phosphatidylethanolamine => Ethanolamine phosphate + 1,2-Diacyl-sn-glycerol. Phosphatidylethanolamine + H2O <=> 1,2-Diacyl-sn-glycerol + Ethanolamine phosphate (R02052, EC 3.1.4.62). Catalysed by sphingomyelin synthase / ceramide phosphoethanolamine synthase / phosphatidylethanolamine phospholipase C: SGMS1 (102184583), SGMS2 (102187660); ceramide phosphoethanolamine synthase / phosphatidylethanolamine phospholipase C: SAMD8 (102168888).
- Ethanolamine phosphate => Acetaldehyde. Ethanolamine phosphate + H2O <=> Acetaldehyde + Ammonia + Orthophosphate (R00748, EC 4.2.3.2). Catalysed by ethanolamine-phosphate phospho-lyase: ETNPPL (102185446).
- Ethanolamine phosphate => Ethanolamine. Ethanolamine phosphate + H2O <=> Ethanolamine + Orthophosphate (R06870, EC 3.1.3.75). Catalysed by phosphoethanolamine/phosphocholine phosphatase: PHOSPHO1.
- Phosphatidylethanolamine => 1-Acyl-sn-glycero-3-phosphoethanolamine. Phosphatidylethanolamine + H2O <=> 1-Acyl-sn-glycero-3-phosphoethanolamine + Fatty acid (R02053, EC 3.1.1.4). Catalysed by secretory phospholipase A2: PLA2G2C, 102168673, PLA2G5, PLA2G3, 102170006, PLA2G2A, 102170564, PLA2G1B, 102172230, PLA2G12B, PLA2G12A, PLA2G2F, PLA2G2E, 108633234; phospholipase B1, membrane-associated: PLB1; cytosolic phospholipase A2: 102175216, PLA2G4A, PLA2G4E, PLA2G4D, PLA2G4F; calcium-independent phospholipase A2: PLA2G6; HRAS-like suppressor 3: 102174470, 102176672, 102189031, 108634204, 108634205.
- 1-Acyl-sn-glycero-3-phosphoethanolamine => sn-Glycero-3-phosphoethanolamine. 1-Acyl-sn-glycero-3-phosphoethanolamine + H2O <=> Fatty acid + sn-Glycero-3-phosphoethanolamine (R03416, EC 3.1.1.5). Catalysed by lysophospholipase I: LYPLA1; phospholipase B1, membrane-associated: PLB1; lysophospholipid hydrolase: PNPLA6, PNPLA7.
- sn-Glycero-3-phosphoethanolamine => Ethanolamine + sn-Glycerol 3-phosphate. sn-Glycero-3-phosphoethanolamine + H2O <=> Ethanolamine + sn-Glycerol 3-phosphate (R01470, EC 3.1.4.2). Catalysed by glycerophosphocholine phosphodiesterase GPCPD1: GPCPD1; glycerophosphocholine phosphodiesterase: GDPD5.
- 1-Acyl-sn-glycero-3-phosphoethanolamine => Phosphatidylethanolamine. Phosphatidylethanolamine + CoA <=> 1-Acyl-sn-glycero-3-phosphoethanolamine + Acyl-CoA (R04480, EC 2.3.1.23). Catalysed by lysophospholipid acyltransferase: LPCAT4; lysophospholipid acyltransferase 5: LPCAT3; lysophospholipid acyltransferase 1/2: MBOAT1, MBOAT2.
- Phosphatidylethanolamine => 2-Acyl-sn-glycero-3-phosphoethanolamine. Phosphatidylethanolamine + H2O <=> 2-Acyl-sn-glycero-3-phosphoethanolamine + Fatty acid (R02054, EC 3.1.1.32). Catalysed by HRAS-like suppressor 3: 102174470, 102176672, 102189031, 108634204, 108634205.
- 2-Acyl-sn-glycero-3-phosphoethanolamine => sn-Glycero-3-phosphoethanolamine. 2-Acyl-sn-glycero-3-phosphoethanolamine + H2O <=> Fatty acid + sn-Glycero-3-phosphoethanolamine (R03417, EC 3.1.1.5). Catalysed by lysophospholipase II: LYPLA2; phospholipase B1, membrane-associated: PLB1; lysophospholipid hydrolase: PNPLA6, PNPLA7.
- Phosphatidylethanolamine => Phosphatidylserine. Phosphatidylethanolamine + L-Serine <=> Phosphatidylserine + Ethanolamine (R07376, EC 2.7.8.29). Catalysed by phosphatidylserine synthase 2: PTDSS2 (106503774).
- CDP-diacylglycerol => Phosphatidylglycerophosphate. CDP-diacylglycerol + sn-Glycerol 3-phosphate <=> CMP + Phosphatidylglycerophosphate (R01801, EC 2.7.8.5). Catalysed by CDP-diacylglycerol---glycerol-3-phosphate 3-phosphatidyltransferase: PGS1 (102187432).
- CDP-diacylglycerol + Phosphatidylglycerol => Cardiolipin. Phosphatidylglycerol + CDP-diacylglycerol <=> Cardiolipin + CMP (R02030, EC 2.7.8.41). Catalysed by cardiolipin synthase (CMP-forming): CRLS1 (102175039).
- Monolysocardiolipin => Cardiolipin. Acyl-CoA + Monolysocardiolipin <=> CoA + Cardiolipin (R09037, EC 2.3.1.-). Catalysed by monolysocardiolipin acyltransferase: TAFAZZIN (102184141); lysocardiolipin and lysophospholipid acyltransferase: LCLAT1.
- CDP-diacylglycerol => 1-Phosphatidyl-D-myo-inositol. CDP-diacylglycerol + myo-Inositol <=> CMP + 1-Phosphatidyl-D-myo-inositol (R01802, EC 2.7.8.11). Catalysed by CDP-diacylglycerol--inositol 3-phosphatidyltransferase: CDIPT (100861029).
- 1-Acylglycerophosphoinositol => 1-Phosphatidyl-D-myo-inositol. Acyl-CoA + 1-Acylglycerophosphoinositol <=> CoA + 1-Phosphatidyl-D-myo-inositol (R09034, EC 2.3.1.-). Catalysed by lysocardiolipin and lysophospholipid acyltransferase: LCLAT1; lysophospholipid acyltransferase 7: MBOAT7 (102171596); lysophosphatidic acid acyltransferase / lysophosphatidylinositol acyltransferase: AGPAT4, AGPAT3.
- 1-Acyl-sn-glycero-3-phosphoserine => Phosphatidylserine. Acyl-CoA + 1-Acyl-sn-glycero-3-phosphoserine <=> CoA + Phosphatidylserine (R09035, EC 2.3.1.-). Catalysed by lysophospholipid acyltransferase: LPCAT4; lysophospholipid acyltransferase 5: LPCAT3; lysophospholipid acyltransferase 1/2: MBOAT1, MBOAT2.
- 1-Acyl-sn-glycero-3-phosphoglycerol => Phosphatidylglycerol. Acyl-CoA + 1-Acyl-sn-glycero-3-phosphoglycerol <=> CoA + Phosphatidylglycerol (R09036, EC 2.3.1.-). Catalysed by lysophosphatidylcholine acyltransferase / lyso-PAF acetyltransferase: 102178967, LPCAT2, LPCAT1; lysophospholipid acyltransferase: LPCAT4; lysocardiolipin and lysophospholipid acyltransferase: LCLAT1; lysophosphatidylglycerol acyltransferase 1: LPGAT1 (102186890).

This pathway is Glycerophospholipid metabolism - Capra hircus (goat).
KEGG pathway chx00564
Class: Metabolism > Lipid metabolism

[Modules complete in this genome]
- Phosphatidylcholine (PC) biosynthesis, choline => PC (M00090)
- Phosphatidylcholine (PC) biosynthesis, PE => PC (M00091)
- Phosphatidylethanolamine (PE) biosynthesis, ethanolamine => PE (M00092)
